A KEGG organism pathway
Organism: Flagellimonas sp. CMM7 (Prokaryotes > Bacteria > Bacteroidota > Flagellimonas)
Derived from the reference map by orthology, which does not show that the pathway is active here.

Genes
  secY (LV704_12700): preprotein translocase subunit SecY [K03076]
  secE (LV704_03055): preprotein translocase subunit SecE [K03073]
  secG (LV704_11485): preprotein translocase subunit SecG [K03075]
  secDF (LV704_13375): protein translocase subunit SecDF [K12257]
  yajC (LV704_14475): preprotein translocase subunit YajC [K03210]
  yidC (LV704_01580): membrane protein insertase YidC [K03217]
  secA (LV704_14805): preprotein translocase subunit SecA [K03070; EC 7.4.2.8]
  ffh (LV704_12850): signal recognition particle protein [K03106; EC 3.6.5.4]
  ffs (LV704_16720): signal recognition particle sRNA small type [K01983]
  ftsY (LV704_02780): signal recognition particle-docking protein FtsY [K03110]
  LV704_03535: twin-arginine translocase TatA/TatE family subunit [K03116]
  tatA (LV704_08675): twin-arginine translocase TatA/TatE family subunit [K03116]
  tatC (LV704_14850): twin-arginine translocase subunit TatC [K03118]
  lepB (LV704_15115): signal peptidase I [K03100; EC 3.4.21.89]
  LV704_10005: lipoprotein signal peptidase [K03101; EC 3.4.23.36]

This pathway is Protein export - Flagellimonas sp. CMM7.
KEGG pathway flb03060
Class: Genetic Information Processing > Folding, sorting and degradation

The protein export is the active transport of proteins from the cytoplasm to the exterior of the cell, or to the periplasmic compartment in Gram-negative bacteria. The sec dependent pathway is the general protein export system that transports newly synthesized proteins into or across the cell membrane. The translocation channel is formed from a conserved trimeric membrane protein complex, called the Sec61/SecY complex. The twin-arginine translocation (Tat) pathway is another protein transport system that transports folded proteins in bacteria, archaea, and chloroplasts. Many Tat systems comprise three functionally different membrane proteins, TatA, TatB, and TatC, but TatA and TatE seem to have overlapping functions, with TatA having by far the more important role.
